Glycine, serine and threonine metabolism - Neodiprion virginianus
KEGG pathway nvg00260
Organism: Neodiprion virginianus (Eukaryotes > Animals > Insects > Hymenoptera)
Projected from a reference pathway through KEGG orthologs, so not all of it need apply to this organism.
Only part of this genome's gene assignments is listed here.
Class: Metabolism > Amino acid metabolism

Serine biosynthesis, glycerate-3P => serine (module M00020, complete in this genome)
Step 1: 3-Phospho-D-glycerate <=> 3-Phosphonooxypyruvate. 3-Phospho-D-glycerate + NAD+ <=> 3-Phosphonooxypyruvate + NADH + H+ (R01513, EC 1.1.1.95). Catalysed by D-3-phosphoglycerate dehydrogenase / 2-oxoglutarate reductase: 124303563.
Step 2: 3-Phosphonooxypyruvate <=> O-Phospho-L-serine. O-Phospho-L-serine + 2-Oxoglutarate <=> 3-Phosphonooxypyruvate + L-Glutamate (R04173, EC 2.6.1.52). Catalysed by phosphoserine aminotransferase: 124308682.
Step 3: O-Phospho-L-serine => L-Serine. O-Phospho-L-serine + H2O <=> L-Serine + Orthophosphate (R00582, EC 3.1.3.3). Catalysed by phosphoserine phosphatase: aay (124305474).

Glycine cleavage system (module M00621, complete in this genome)
Step 1: Glycine + Lipoylprotein <=> [Protein]-S8-aminomethyldihydrolipoyllysine + CO2 (R03425, EC 1.4.4.2). Catalysed by glycine cleavage system P protein (glycine dehydrogenase): 124303968.
Step 2: [Protein]-S8-aminomethyldihydrolipoyllysine + Tetrahydrofolate <=> Dihydrolipoylprotein + 5,10-Methylenetetrahydrofolate + Ammonia (R04125, EC 2.1.2.10). Catalysed by glycine cleavage system T protein (aminomethyltransferase): 124307664.
Step 3: Dihydrolipoylprotein => Lipoylprotein. Dihydrolipoylprotein + NAD+ <=> Lipoylprotein + NADH + H+ (R03815, EC 1.8.1.4). Catalysed by dihydrolipoyl dehydrogenase: 124304018.
Step 4: From the substrate of step 2: Glycine + Tetrahydrofolate => Ammonia + 5,10-Methylenetetrahydrofolate. Glycine + Tetrahydrofolate + NAD+ <=> 5,10-Methylenetetrahydrofolate + Ammonia + CO2 + NADH + H+ (R01221, EC 1.4.1.27). Catalysed by glycine cleavage system P protein (glycine dehydrogenase): 124303968; dihydrolipoyl dehydrogenase: 124304018; glycine cleavage system T protein (aminomethyltransferase): 124307664; glycine cleavage system H protein: ppl (124298673).

Cysteine biosynthesis, homocysteine + serine => cysteine (module M00338, complete in this genome)
Step 1: L-Serine + L-Homocysteine => L-Cystathionine. L-Serine + L-Homocysteine <=> L-Cystathionine + H2O (R01290, EC 4.2.1.22). Catalysed by cystathionine beta-synthase: Cbs (124297508).
Step 2: L-Cystathionine <=> L-Cysteine. L-Cystathionine + H2O <=> L-Cysteine + Ammonia + 2-Oxobutanoate (R01001, EC 4.4.1.1). Catalysed by cystathionine gamma-lyase: Cth (124303527).

Further reactions
Glycine <=> L-Serine. 5,10-Methylenetetrahydrofolate + Glycine + H2O <=> Tetrahydrofolate + L-Serine (R00945, EC 2.1.2.1). Catalysed by glycine hydroxymethyltransferase: Shmt (124297323).
L-Serine => Pyruvate. L-Serine <=> Pyruvate + Ammonia (R00220, EC 4.3.1.19). Catalysed by threonine dehydratase: 124299518.
Sarcosine => Glycine. Sarcosine + Tetrahydrofolate + Electron-transferring flavoprotein <=> Glycine + 5,10-Methylenetetrahydrofolate + Reduced electron-transferring flavoprotein (R00611, EC 1.5.8.3). Catalysed by sarcosine dehydrogenase: 124300370.
Betaine aldehyde => Betaine. Betaine aldehyde + NAD+ + H2O <=> Betaine + NADH + 2 H+ (R02565, EC 1.2.1.8). Catalysed by aldehyde dehydrogenase family 7 member A1: Aldh7A1 (124305901).
Betaine aldehyde => Betaine. Betaine aldehyde + NADP+ + H2O <=> Betaine + NADPH + 2 H+ (R02566, EC 1.2.1.8). Catalysed by aldehyde dehydrogenase family 7 member A1: Aldh7A1.
L-Threonine <=> Glycine. L-Threonine <=> Glycine + Acetaldehyde (R00751, EC 4.1.2.48). Catalysed by threonine aldolase: 124298201.
Glycine => Glyoxylate. Glycine + H2O + Oxygen <=> Glyoxylate + Ammonia + Hydrogen peroxide (R00366, EC 1.4.3.3). Catalysed by D-amino-acid oxidase: Daao2 (124306880).
Glycine <=> Sarcosine. S-Adenosyl-L-methionine + Glycine <=> S-Adenosyl-L-homocysteine + Sarcosine (R00367, EC 2.1.1.20). Catalysed by glycine N-methyltransferase: Gnmt (124307106).
Glycine <=> L-2-Amino-3-oxobutanoic acid. Acetyl-CoA + Glycine <=> CoA + L-2-Amino-3-oxobutanoic acid (R00371, EC 2.3.1.29). Catalysed by glycine C-acetyltransferase: Gcat (124305811).
Aminoacetone => Methylglyoxal. Aminoacetone + H2O + Oxygen <=> Methylglyoxal + Ammonia + Hydrogen peroxide (R02529, EC 1.4.3.4). Catalysed by monoamine oxidase: 124299191.
Glycine <=> Glyoxylate. Glycine + 2-Oxoglutarate <=> Glyoxylate + L-Glutamate (R00372, EC 2.6.1.44). Catalysed by alanine-glyoxylate transaminase / (R)-3-amino-2-methylpropionate-pyruvate transaminase: 124296988; alanine-glyoxylate transaminase / serine-glyoxylate transaminase / serine-pyruvate transaminase: Agxt (124304789).
Glycine <=> L-Allothreonine. L-Allothreonine <=> Glycine + Acetaldehyde (R06171, EC 4.1.2.48). Catalysed by threonine aldolase: 124298201.
L-Threonine => 2-Oxobutanoate. L-Threonine <=> 2-Oxobutanoate + Ammonia (R00996, EC 4.3.1.19). Catalysed by threonine dehydratase: 124299518.
L-Threonine => L-2-Amino-3-oxobutanoic acid. L-Threonine + NAD+ <=> L-2-Amino-3-oxobutanoic acid + NADH + H+ (R01465, EC 1.1.1.103). Catalysed by threonine 3-dehydrogenase: Tdh (124297198).
L-Serine <=> Hydroxypyruvate. L-Serine + Pyruvate <=> Hydroxypyruvate + L-Alanine (R00585, EC 2.6.1.51). Catalysed by alanine-glyoxylate transaminase / serine-glyoxylate transaminase / serine-pyruvate transaminase: Agxt.
L-Serine <=> Glycine. L-Serine + Glyoxylate <=> Hydroxypyruvate + Glycine (R00588, EC 2.6.1.45). Catalysed by alanine-glyoxylate transaminase / serine-glyoxylate transaminase / serine-pyruvate transaminase: Agxt.
L-Serine => L-Cysteine. L-Serine + Hydrogen sulfide <=> L-Cysteine + H2O (R00891, EC 4.2.1.22). Catalysed by cystathionine beta-synthase: Cbs.
D-Glycerate <=> Hydroxypyruvate. D-Glycerate + NAD+ <=> Hydroxypyruvate + NADH + H+ (R01388, EC 1.1.1.81). Catalysed by glyoxylate/hydroxypyruvate reductase: 124306835.
D-Glycerate <=> Hydroxypyruvate. D-Glycerate + NADP+ <=> Hydroxypyruvate + NADPH + H+ (R01392, EC 1.1.1.79, 1.1.1.81). Catalysed by glyoxylate/hydroxypyruvate reductase: 124306835.
2-Phospho-D-glycerate <=> 3-Phospho-D-glycerate (R01518, EC 5.4.2.11). Catalysed by 2,3-bisphosphoglycerate-dependent phosphoglycerate mutase: Pglym78 (124306672).

Modules complete in this genome
Serine biosynthesis, glycerate-3P => serine (M00020)
Cysteine biosynthesis, homocysteine + serine => cysteine (M00338)
Glycine cleavage system (M00621)
